Organism: Capsicum annuum
Source: MapMan bin assignment (PLAZA 5.0)

Genes assigned to this bin (7):
CAN.G1131.25, CAN.G1522.3, CAN.G298.35, CAN.G416.51, CAN.G65.128, CAN.G732.23, CAN.G840.4

MapMan bin: Multi-process regulation > phosphatidylinositol and inositol phosphate system > biosynthesis > inositol phosphate kinase activities > inositol polyphosphate kinase (ITPK)
Identifier: 27.5.1.5.3
Parent bin: Multi-process regulation > phosphatidylinositol and inositol phosphate system > biosynthesis > inositol phosphate kinase activities
